A KEGG organism pathway
Organism: Marinomonas posidonica (Prokaryotes > Bacteria > other Gammaproteobacteria > Marinomonas)
Projected from a reference pathway through KEGG orthologs, so not all of it need apply to this organism.
Only part of this genome's gene assignments is listed here.

Reactions
  Acetyl-CoA => Malonyl-CoA. ATP + Acetyl-CoA + HCO3- <=> ADP + Orthophosphate + Malonyl-CoA (R00742, EC 6.4.1.2). Catalysed by acetyl-CoA carboxylase biotin carboxyl carrier protein: Mar181_1080.
  Acetoacetyl-CoA => Acetyl-CoA. 2 Acetyl-CoA <=> CoA + Acetoacetyl-CoA (R00238, EC 2.3.1.9). Catalysed by acetyl-CoA C-acetyltransferase: Mar181_1011.
  Phosphoenolpyruvate => Oxaloacetate. Orthophosphate + Oxaloacetate <=> H2O + Phosphoenolpyruvate + CO2 (R00345, EC 4.1.1.31). Catalysed by phosphoenolpyruvate carboxylase: Mar181_2648.
  2-Oxoglutarate => Isocitrate. Isocitrate + NADP+ <=> 2-Oxoglutarate + CO2 + NADPH + H+ (R00267, EC 1.1.1.42). Catalysed by isocitrate dehydrogenase: Mar181_0967.
  Isocitrate => cis-Aconitate. Isocitrate <=> cis-Aconitate + H2O (R01900, EC 4.2.1.3). Catalysed by aconitate hydratase 2 / 2-methylisocitrate dehydratase: Mar181_1888.
  cis-Aconitate => Citrate. Citrate <=> cis-Aconitate + H2O (R01325, EC 4.2.1.3). Catalysed by aconitate hydratase 2 / 2-methylisocitrate dehydratase: Mar181_1888.

This pathway is Carbon fixation pathways in prokaryotes - Marinomonas posidonica.
KEGG pathway mpc00720
Class: Metabolism > Energy metabolism
